Pathway: Arginine biosynthesis - Lacticaseibacillus paracasei BL23
KEGG pathway lcb00220
Organism: Lacticaseibacillus paracasei BL23 (Prokaryotes > Bacteria > Bacilli > Lacticaseibacillus)
The steps and any description are KEGG's general ones. This genome's genes are matched to them by orthology.
Class: Metabolism > Amino acid metabolism

Ornithine-ammonia cycle (module M00978, partly present):
(1) Ammonia => L-Glutamine. ATP + L-Glutamate + Ammonia <=> ADP + Orthophosphate + L-Glutamine (R00253, EC 6.3.1.2). Catalysed by glutamine synthetase: glnA (LCABL_05060), glnA (LCABL_18680).
(2) L-Glutamine => Carbamoyl phosphate. 2 ATP + L-Glutamine + HCO3- + H2O <=> 2 ADP + Orthophosphate + L-Glutamate + Carbamoyl phosphate (R00575, EC 6.3.5.5). Catalysed by carbamoyl-phosphate synthase large subunit: carB (LCABL_16750); carbamoyl-phosphate synthase small subunit: pyrAA (LCABL_16760).
(3) Carbamoyl phosphate => L-Citrulline. Reaction R01398. No gene is listed for this step.
(4) L-Citrulline => N-(L-Arginino)succinate. ATP + L-Citrulline + L-Aspartate <=> AMP + Diphosphate + N-(L-Arginino)succinate (R01954, EC 6.3.4.5). Catalysed by argininosuccinate synthase: argG (LCABL_30160).
(5) N-(L-Arginino)succinate => L-Arginine. N-(L-Arginino)succinate <=> Fumarate + L-Arginine (R01086, EC 4.3.2.1). Catalysed by argininosuccinate lyase: argH (LCABL_30170).
(6) L-Arginine => CO2 + Ammonia. Reaction R13308. No gene is listed for this step.

Further reactions:
- L-Glutamate <=> Ammonia. L-Glutamate + NADP+ + H2O <=> 2-Oxoglutarate + Ammonia + NADPH + H+ (R00248, EC 1.4.1.4). Catalysed by glutamate dehydrogenase (NADP+): gdh (LCABL_06940).
- L-Glutamine => Ammonia. L-Glutamine + H2O <=> L-Glutamate + Ammonia (R00256, EC 3.5.1.2, 6.3.5.5). Catalysed by carbamoyl-phosphate synthase large subunit: carB; carbamoyl-phosphate synthase small subunit: pyrAA; phosphoribosylformylglycinamidine synthase subunit PurQ / glutaminase: purQ (LCABL_19710).
